A KEGG organism pathway
Organism: Bradyrhizobium vignae (Prokaryotes > Bacteria > Alphaproteobacteria > Bradyrhizobium)
Projected from a reference pathway through KEGG orthologs, so not all of it need apply to this organism.

## Interactions and regulation (reference wiring, genes placed by orthology)
* Key: -> activation, -| inhibition, => induced expression, =| repressed expression, --- binding, -+- dissociation, ..> indirect effect, -/- lost interaction, ... state change.
* nifS/iscS -> sseA/BRAD3257_6490 [TST]/BRAD3257_3371 [TST]
* nifS/iscS -> BRAD3257_6930 [tusA]
* BRAD3257_1171 [moaD] --- moeB
* BRAD3257_1171 [moaD] -> moaE
* nifS/iscS -> moeB

## Genes
* nifS (BRAD3257_7827): Cysteine desulfurase [K04487; EC 2.8.1.7]
* iscS (BRAD3257_4708): Cysteine desulfurase [K04487; EC 2.8.1.7]
* BRAD3257_6490: putative thiosulfate sulfurtransferase [K01011; EC 2.8.1.1, 2.8.1.2]
* sseA (BRAD3257_2564): 3-mercaptopyruvate sulfurtransferase [K01011; EC 2.8.1.1, 2.8.1.2]
* BRAD3257_3371: Rhodanese-related sulfurtransferase [K01011; EC 2.8.1.1, 2.8.1.2]
* BRAD3257_6930: conserved protein of unknown function [K04085; EC 2.8.1.-]
* mnmA (BRAD3257_7918): tRNA-specific 2-thiouridylase MnmA [K00566; EC 2.8.1.13]
* moaE (BRAD3257_1170): molybdopterin synthase, large subunit [K03635; EC 2.8.1.12]
* moaA (BRAD3257_5280): Cyclic pyranopterin monophosphate synthase [K03639; EC 4.1.99.22]
* BRAD3257_1171: Molybdopterin converting factor small subunit [K03636]
* moeB (BRAD3257_0066): Molybdopterin biosynthesis protein [K21029; EC 2.7.7.80]
* moaC (BRAD3257_4233): molybdopterin biosynthesis, protein C [K03637; EC 4.6.1.17]
* moaB (BRAD3257_6540): molybdopterin biosynthesis protein B [K03638; EC 2.7.7.75]
* BRAD3257_2600: conserved protein of unknown function [K03154]

Name of this pathway: Sulfur relay system - Bradyrhizobium vignae
KEGG pathway bvz04122
Class: Genetic Information Processing > Folding, sorting and degradation

Ubiquitin and ubiquitin-like proteins (Ubls) are signalling messengers that control many cellular functions, such as cell proliferation, apoptosis, and DNA repair. It is suggested that Ub-protein modification evolved from prokaryotic sulfurtransfer systems. Molybdenum cofactor (Moco) and thiamin are sulfur-containing cofactors whose biosynthesis includes a key sulfur transfer step that uses unique sulfur carrier proteins, MoaD and ThiS. Ubiquitin, MoaD, and ThiS are all structurally related proteins whose C-termini are activated through adenylation by homologous E1-like enzymes. s2T biosynthesis may share similar chemistry with Moco and thiamin synthesis. In Saccharomyces cerevisiae, Urm1 and Uba4 function as part of a ubl protein conjugation system, though they have sequence homology to bacterial sulfur-transfer enzymes and the ability to function in sulfur transfer.
